A KEGG organism pathway
Organism: Ahrensia marina (Prokaryotes > Bacteria > Alphaproteobacteria > Ahrensia)
The steps and any description are KEGG's general ones. This genome's genes are matched to them by orthology.

Interactions and regulation (reference wiring, genes placed by orthology)
Key: -> activation, -| inhibition, => induced expression, =| repressed expression, --- binding, -+- dissociation, ..> indirect effect, -/- lost interaction, ... state change.
ABWH92_16505 [pleC]/ABWH92_16540 [pleC] -> ABWH92_13875 [pleD] (phosphorylation)
ABWH92_16505 [pleC]/ABWH92_16540 [pleC] -| ABWH92_13880 [divK] (dephosphorylation)
ABWH92_16505 [pleC]/ABWH92_16540 [pleC] --- ABWH92_16880 [divJ]
ABWH92_13880 [divK] -| cckA
cckA -> ABWH92_08340 [chpT] (phosphorylation)
ABWH92_08340 [chpT] -> ctrA (phosphorylation)
ABWH92_08340 [chpT] -| cpdR (phosphorylation)
ctrA => ABWH92_13880 [divK]; ABWH92_11035 [ftsQ]; ftsZ; ftsA; ABWH92_11010 [ftsW]; murG; ABWH92_00465 [ccrM]; ABWH92_02555 [flp]/ABWH92_05845 [flp]; ABWH92_13875 [pleD]
ABWH92_16880 [divJ] -> ABWH92_13880 [divK]; ABWH92_13875 [pleD] (phosphorylation)
dnaA => ABWH92_15945 [dnaB]
lon -| ABWH92_00465 [ccrM]
the complex of ABWH92_04250 [clpP]/ABWH92_14410 [clpP] + clpX -| ctrA
the complex of ABWH92_04250 [clpP]/ABWH92_14410 [clpP] + clpX -| cpdR

Genes
lon (ABWH92_14400): (GenBank) endopeptidase La [K01338; EC 3.4.21.53]
ABWH92_04250: ATP-dependent Clp protease proteolytic subunit [K01358; EC 3.4.21.92]
ABWH92_14410: ATP-dependent Clp protease proteolytic subunit [K01358; EC 3.4.21.92]
dnaA (ABWH92_03435): (GenBank) chromosomal replication initiator protein DnaA [K02313]
ABWH92_15945: replicative DNA helicase [K02314; EC 5.6.2.3]
ABWH92_13875: PleD family two-component system response regulator [K02488; EC 2.7.7.65]
murG (ABWH92_11015): (GenBank) undecaprenyldiphospho-muramoylpentapeptide beta-N-acetylglucosaminyltransferase [K02563; EC 2.4.1.227]
ABWH92_02555: Flp family type IVb pilin [K02651]
ABWH92_05845: Flp family type IVb pilin [K02651]
ftsZ (ABWH92_11045): (GenBank) cell division protein FtsZ [K03531]
clpX (ABWH92_14405): (GenBank) ATP-dependent Clp protease ATP-binding subunit ClpX [K03544]
ABWH92_11010: putative peptidoglycan glycosyltransferase FtsW [K03588; EC 2.4.99.28]
ABWH92_11035: FtsQ-type POTRA domain-containing protein [K03589]
ftsA (ABWH92_11040): (GenBank) cell division protein FtsA [K03590]
ABWH92_16505: HAMP domain-containing sensor histidine kinase [K07716; EC 2.7.13.3]
ABWH92_16540: ATP-binding protein [K07716; EC 2.7.13.3]
ABWH92_16880: HAMP domain-containing sensor histidine kinase [K11357; EC 2.7.13.3]
ABWH92_13880: response regulator [K11443]
rseP (ABWH92_14215): (GenBank) RIP metalloprotease RseP [K11749; EC 3.4.24.-]
ABWH92_00465: site-specific DNA-methyltransferase [K13581; EC 2.1.1.72]
ctrA (ABWH92_08370): (GenBank) response regulator transcription factor CtrA [K13584]
cckA (ABWH92_11585): (GenBank) cell cycle histidine kinase CckA [K13587; EC 2.7.13.3]
ABWH92_08340: histidine phosphotransferase family protein [K13588]
cpdR (ABWH92_07790): (GenBank) cell cycle two-component system response regulator CpdR [K13589]

This pathway is Cell cycle - Caulobacter - Ahrensia marina.
KEGG pathway amax04112
Class: Cellular Processes > Cell growth and death

Cell cycle progression of Caulobacter crescentus is implemented by an elaborate transcriptional regulatory network. During the life cycle, Caulobacter divides asymmetrically producing two distinct cell types with specialized development programs. The sessile stalked cell immediately initiates a new round of division cycle, whereas the motile swarmer cell remains in the G1 phase for a defined interval before differentiating into the stalked cell and entering into the S phase. The division process is centered around three master regulator proteins, DnaA, GcrA, and CtrA. DnaA and GcrA together drive the synthesis of proteins needed to complete DNA replication. CtrA controls the transcription of a diverse group of genes, which are required for essential morphological, metabolic, and cell cycle events.
